# Lipopolysaccharide biosynthesis - Polaromonas sp. JS666
KEGG pathway pol00540
Organism: Polaromonas sp. JS666 (Prokaryotes > Bacteria > Betaproteobacteria > Polaromonas)
Projected from a reference pathway through KEGG orthologs, so not all of it need apply to this organism.
Class: Metabolism > Glycan biosynthesis and metabolism

[KDO2-lipid A biosynthesis, Raetz pathway, LpxL-LpxM type (module M00060, partly present)]
(1) UDP-N-acetyl-alpha-D-glucosamine => UDP-3-O-(3-hydroxytetradecanoyl)-N-acetylglucosamine. (3R)-3-Hydroxytetradecanoyl-[acyl-carrier protein] + UDP-N-acetyl-alpha-D-glucosamine <=> Acyl-carrier protein + UDP-3-O-(3-hydroxytetradecanoyl)-N-acetylglucosamine (R04567, EC 2.3.1.129). Catalysed by UDP-N-acetylglucosamine acyltransferase: Bpro_2683.
(2) UDP-3-O-(3-hydroxytetradecanoyl)-N-acetylglucosamine => UDP-3-O-(3-hydroxytetradecanoyl)-D-glucosamine. UDP-3-O-(3-hydroxytetradecanoyl)-N-acetylglucosamine + H2O <=> UDP-3-O-(3-hydroxytetradecanoyl)-D-glucosamine + Acetate (R04587, EC 3.5.1.108). Catalysed by UDP-3-O-[3-hydroxymyristoyl] N-acetylglucosamine deacetylase: Bpro_1081.
(3) UDP-3-O-(3-hydroxytetradecanoyl)-D-glucosamine => UDP-2,3-bis(3-hydroxytetradecanoyl)glucosamine. UDP-3-O-(3-hydroxytetradecanoyl)-D-glucosamine + (3R)-3-Hydroxytetradecanoyl-[acyl-carrier protein] <=> UDP-2,3-bis(3-hydroxytetradecanoyl)glucosamine + Acyl-carrier protein (R04550, EC 2.3.1.191). Catalysed by UDP-3-O-[3-hydroxymyristoyl] glucosamine N-acyltransferase: Bpro_2685.
(4) UDP-2,3-bis(3-hydroxytetradecanoyl)glucosamine => Lipid X. UDP-2,3-bis(3-hydroxytetradecanoyl)glucosamine + H2O <=> UMP + Lipid X (R04549, EC 3.6.1.54). Catalysed by UDP-2,3-diacylglucosamine hydrolase: Bpro_2869.
(5) UDP-2,3-bis(3-hydroxytetradecanoyl)glucosamine + Lipid X => Lipid A disaccharide. UDP-2,3-bis(3-hydroxytetradecanoyl)glucosamine + Lipid X <=> UDP + Lipid A disaccharide (R04606, EC 2.4.1.182). Catalysed by lipid-A-disaccharide synthase: Bpro_2682.
(6) Lipid A disaccharide => 2,3,2'3'-Tetrakis(3-hydroxytetradecanoyl)-D-glucosaminyl-1,6-beta-D-glucosamine 1,4'-bisphosphate. ATP + Lipid A disaccharide <=> ADP + 2,3,2'3'-Tetrakis(3-hydroxytetradecanoyl)-D-glucosaminyl-1,6-beta-D-glucosamine 1,4'-bisphosphate (R04657, EC 2.7.1.130). Catalysed by tetraacyldisaccharide 4'-kinase: Bpro_2949.
(7) 2,3,2'3'-Tetrakis(3-hydroxytetradecanoyl)-D-glucosaminyl-1,6-beta-D-glucosamine 1,4'-bisphosphate => 3-Deoxy-D-manno-octulosonyl-lipid IV(A). 2,3,2'3'-Tetrakis(3-hydroxytetradecanoyl)-D-glucosaminyl-1,6-beta-D-glucosamine 1,4'-bisphosphate + CMP-3-deoxy-D-manno-octulosonate <=> 3-Deoxy-D-manno-octulosonyl-lipid IV(A) + CMP (R04658, EC 2.4.99.12). Catalysed by 3-deoxy-D-manno-octulosonic-acid transferase: Bpro_1641.
(8) 3-Deoxy-D-manno-octulosonyl-lipid IV(A) => KDO2-lipid IVA. 3-Deoxy-D-manno-octulosonyl-lipid IV(A) + CMP-3-deoxy-D-manno-octulosonate <=> KDO2-lipid IVA + CMP (R05074, EC 2.4.99.13). Catalysed by 3-deoxy-D-manno-octulosonic-acid transferase: Bpro_1641.
(9) KDO2-lipid IVA => Lauroyl-KDO2-lipid IV(A). Dodecanoyl-[acyl-carrier protein] + KDO2-lipid IVA <=> Lauroyl-KDO2-lipid IV(A) + Acyl-carrier protein (R05146, EC 2.3.1.241). Catalysed by Kdo2-lipid IVA lauroyltransferase/acyltransferase: Bpro_0768, Bpro_0769.
(10) Lauroyl-KDO2-lipid IV(A) => KDO2-lipid A. Reaction R05075. No gene is listed for this step.

[Further reactions]
- 1-Dephospho-KDO2-lipid A => 1-PEtN-KDO2-lipid A. Phosphatidylethanolamine + 1-Dephospho-KDO2-lipid A <=> Diacylglycerol + 1-PEtN-KDO2-lipid A (R12202, EC 2.7.8.43). Catalysed by lipid A ethanolaminephosphotransferase: Bpro_3130.
- KDO2-lipid A => KDO2-lipid A 1-(2-aminoethyl diphosphate). Phosphatidylethanolamine + KDO2-lipid A <=> Diacylglycerol + KDO2-lipid A 1-(2-aminoethyl diphosphate) (R11555, EC 2.7.8.43). Catalysed by lipid A ethanolaminephosphotransferase: Bpro_3130.
- KDO2-lipid A 1-(2-aminoethyl diphosphate) => KDO2-lipid A 1,4'-bis(2-aminoethyl diphosphate). Phosphatidylethanolamine + KDO2-lipid A 1-(2-aminoethyl diphosphate) <=> Diacylglycerol + KDO2-lipid A 1,4'-bis(2-aminoethyl diphosphate) (R11557, EC 2.7.8.43). Catalysed by lipid A ethanolaminephosphotransferase: Bpro_3130.
- D-Arabinose 5-phosphate => 3-Deoxy-D-manno-octulosonate 8-phosphate. 3-Deoxy-D-manno-octulosonate 8-phosphate + Orthophosphate <=> Phosphoenolpyruvate + D-Arabinose 5-phosphate + H2O (R03254, EC 2.5.1.55). Catalysed by 2-dehydro-3-deoxyphosphooctonate aldolase (KDO 8-P synthase): Bpro_3182.
- 3-Deoxy-D-manno-octulosonate 8-phosphate => 3-Deoxy-D-manno-octulosonate. 3-Deoxy-D-manno-octulosonate 8-phosphate + H2O <=> 3-Deoxy-D-manno-octulosonate + Orthophosphate (R03350, EC 3.1.3.45). Catalysed by 3-deoxy-D-manno-octulosonate 8-phosphate phosphatase (KDO 8-P phosphatase): Bpro_4897.
- 3-Deoxy-D-manno-octulosonate => CMP-3-deoxy-D-manno-octulosonate. CTP + 3-Deoxy-D-manno-octulosonate <=> Diphosphate + CMP-3-deoxy-D-manno-octulosonate (R03351, EC 2.7.7.38). Catalysed by 3-deoxy-manno-octulosonate cytidylyltransferase (CMP-KDO synthetase): Bpro_2951.
- Sedoheptulose 7-phosphate <=> D-glycero-beta-D-manno-Heptose 7-phosphate (R05645, EC 5.3.1.28). Catalysed by D-sedoheptulose 7-phosphate isomerase: Bpro_0392.
- D-glycero-beta-D-manno-Heptose 7-phosphate => D-glycero-beta-D-manno-Heptose 1,7-bisphosphate. ATP + D-glycero-beta-D-manno-Heptose 7-phosphate <=> ADP + D-glycero-beta-D-manno-Heptose 1,7-bisphosphate (R05646, EC 2.7.1.167). Catalysed by D-glycero-beta-D-manno-heptose-7-phosphate kinase: Bpro_1785.
- D-glycero-beta-D-manno-Heptose 1,7-bisphosphate => D-glycero-beta-D-manno-Heptose 1-phosphate. D-glycero-beta-D-manno-Heptose 1,7-bisphosphate + H2O <=> D-glycero-beta-D-manno-Heptose 1-phosphate + Orthophosphate (R05647, EC 3.1.3.82). Catalysed by D-glycero-D-manno-heptose 1,7-bisphosphate phosphatase: Bpro_4201.
- D-glycero-beta-D-manno-Heptose 1-phosphate => ADP-D-glycero-beta-D-manno-heptose. ATP + D-glycero-beta-D-manno-Heptose 1-phosphate <=> Diphosphate + ADP-D-glycero-beta-D-manno-heptose (R05644, EC 2.7.7.70). Catalysed by D-glycero-beta-D-manno-heptose 1-phosphate adenylyltransferase: Bpro_4657.
- ADP-D-glycero-beta-D-manno-heptose <=> ADP-L-glycero-beta-D-manno-heptose (R05176, EC 5.1.3.20). Catalysed by ADP-L-glycero-D-manno-heptose 6-epimerase: Bpro_1784.
- Sedoheptulose 7-phosphate <=> D-glycero-alpha-D-manno-Heptose 7-phosphate (R09769, EC 5.3.1.28). Catalysed by D-sedoheptulose 7-phosphate isomerase: Bpro_0392.
- D-glycero-alpha-D-manno-Heptose 1,7-bisphosphate => D-glycero-alpha-D-manno-Heptose 1-phosphate. D-glycero-alpha-D-manno-Heptose 1,7-bisphosphate + H2O <=> D-glycero-alpha-D-manno-Heptose 1-phosphate + Orthophosphate (R09771, EC 3.1.3.83). Catalysed by D-glycero-D-manno-heptose 1,7-bisphosphate phosphatase: Bpro_4201.
- Octadecanoyl-[acyl-carrier protein] + H. pylori KDO2-lipid IVA <=> Stearoyl-KDO2-lipid IVA + Acyl-carrier protein (R12193, EC 2.3.1.-). Catalysed by Kdo2-lipid IVA lauroyltransferase/acyltransferase: Bpro_0768, Bpro_0769.
- D-Arabinose 5-phosphate <=> D-Ribulose 5-phosphate (R01530, EC 5.3.1.13). Catalysed by arabinose-5-phosphate isomerase: Bpro_4898.
- 3-Deoxy-D-manno-octulosonyl-lipid IV(A) + CMP-3-deoxy-D-manno-octulosonate <=> Di[3-deoxy-D-manno-octulosonyl]-lipid IV(A) + CMP (R06285, EC 2.4.99.13). Catalysed by 3-deoxy-D-manno-octulosonic-acid transferase: Bpro_1641.

[Other genes on the map]
- Bpro_1640: Lipopolysaccharide heptosyltransferase I [K02841; EC 2.4.99.23]
- Bpro_0205: Lipopolysaccharide heptosyltransferase II [K02843; EC 2.4.99.24]
- Bpro_1980: O-antigen polymerase [K02847; EC 2.4.99.26]
